Entner-Doudoroff pathway in Qipengyuania vulgaris

Class: Carbohydrate metabolism. Proteins placed by automatic annotation (unreviewed entries).

Member: phosphogluconate dehydratase (EC 4.2.1.12). Genes: edd (GRI69_03700, A0A844XP28)
  6-phospho-D-gluconate = 2-dehydro-3-deoxy-6-phospho-D-gluconate + H2O [RHEA:17277]
